Protein translocation > nucleus > nucleocytoplasmic transport > cargo receptor activities > export karyopherin (XPO3/XPOT)
Magnolia biondii, MapMan bin assignment (PLAZA 5.0)

Identifier: 23.5.1.2.11
Parent bin: Protein translocation > nucleus > nucleocytoplasmic transport > cargo receptor activities

Genes assigned to this bin (1):
- MBI13_g12059_MAGBIO
